Amino Acid Metabolism in Aneurinibacillus thermoaerophilus L 420 91
Subsystem of EMBL GEMs Aneurinibacillus thermoaerophilus L 420 91, a genome-scale metabolic model of Aneurinibacillus thermoaerophilus L 420 91. It holds 9 reactions and 6 genes.
The model file names no subsystems; reactions are grouped by the subsystem or pathway that their identifiers have in BiGG, VMH, KEGG or MetaCyc, so a group may be only a fragment of its pathway.

- L-Alanine + H2O + Nicotinamide adenine dinucleotide => H+ + Nicotinamide adenine dinucleotide - reduced + Ammonium + Pyruvate in the cytosol. L-alanine dehydrogenase (EC 1.4.1.1), encoded by WP_057897644.1.
- Acetyl-CoA + H2O + Pyruvate => Coenzyme A + H+ + Citramalate in the cytosol. Citramalate synthase, encoded by cimA.
- Citramalate <=> H2O + Citraconate in the cytosol. Citramalate dehydratase, no gene assigned.
- H2O + Citraconate <=> D-erythro-3-Methylmalate in the cytosol. 3-methylmalate hydratase (EC 4.2.1.35), no gene assigned.
- Nicotinamide adenine dinucleotide + D-erythro-3-Methylmalate => H+ + Nicotinamide adenine dinucleotide - reduced + 2-methyl-3-oxosuccinate in the cytosol. 3-methylmalate dehydrogenase (EC 1.1.1), encoded by leuB.
- H+ + 2-methyl-3-oxosuccinate => 2-Oxobutanoate + CO2 in the cytosol. 2-methyl-3-oxosuccinate decarboxylation (EC 4.1.1.3), spontaneous (no gene).
- 2-Oxoglutarate + L-Glutamine + 2 H+ + Ferredoxin (reduced form 4:2) => 2 L-Glutamate + Ferredoxin (oxidized form 4:2) in the cytosol. Glutamate synthase (Ferredoxin), encoded by WP_091260482.1.
- N2-Acetyl-L-ornithine + L-Glutamate <=> N-Acetyl-L-glutamate + Ornithine in the cytosol. Ornithine transacetylase (EC 2.3.1.35), encoded by WP_057900389.1.
- ATP + Coenzyme A + 4-Hydroxyphenylacetate => AMP + Diphosphate + 4 Hydroxyphenylacetyl CoA C29H42N7O18P3S in the cytosol. Phenylacetate-CoA ligase (hydroxyphenylacetate) (EC 6.2.1.-), encoded by paaK.